External stimuli response > pathogen > defense mechanisms > systemic acquired resistance (SAR) > pipecolic acid metabolism
Eucalyptus grandis, MapMan bin assignment (PLAZA 5.0)

Identifier: 26.9.3.1.5
Parent bin: External stimuli response > pathogen > defense mechanisms > systemic acquired resistance (SAR)
Child terms with annotated genes: External stimuli response > pathogen > defense mechanisms > systemic acquired resistance (SAR) > pipecolic acid metabolism > cyclodeaminase (SARD4) (1); External stimuli response > pathogen > defense mechanisms > systemic acquired resistance (SAR) > pipecolic acid metabolism > pipecolate N-hydroxylase (FMO1) (3); External stimuli response > pathogen > defense mechanisms > systemic acquired resistance (SAR) > pipecolic acid metabolism > pipecolate oxidase (SOX) (3)

External stimuli response > pathogen > defense mechanisms > systemic acquired resistance (SAR) > pipecolic acid metabolism > cyclodeaminase (SARD4) (1):
LOC104426982

External stimuli response > pathogen > defense mechanisms > systemic acquired resistance (SAR) > pipecolic acid metabolism > pipecolate N-hydroxylase (FMO1) (3):
LOC104438003, LOC104438991, LOC104438994

External stimuli response > pathogen > defense mechanisms > systemic acquired resistance (SAR) > pipecolic acid metabolism > pipecolate oxidase (SOX) (3):
- LOC104438386 (probable sarcosine oxidase)
- LOC104438385 (probable sarcosine oxidase)
- LOC104438387 (probable sarcosine oxidase)
